Organism: Sandaracinus amylolyticus. Proteins placed by automatic annotation (unreviewed entries).

Other members. Genes: DB32_000900 (A0A0F6YFM3)

Pathway: methylamine degradation (one-carbon metabolism) in Sandaracinus amylolyticus.
